Glycolate biosynthesis in Halomonas beimenensis

Class: Organic acid metabolism. Proteins placed by automatic annotation (unreviewed entries).

Sub-pathway: glycolate from 2-phosphoglycolate
Step 1 of 1: phosphoglycolate phosphatase (EC 3.1.3.18). Genes: BEI_0876 (A0A291P4P0)
  2-phosphoglycolate + H2O = glycolate + phosphate [RHEA:14369]
